Lipoprotein biosynthesis (N-acyl transfer) in Chryseobacterium pennae

Class: Protein modification. Proteins placed by automatic annotation (unreviewed entries).

Member: apolipoprotein N-acyltransferase (EC 2.3.1.269). Genes: lnt (DRF65_02600, A0A3D9CDQ8)
  N-terminal S-1,2-diacyl-sn-glyceryl-L-cysteinyl-[lipoprotein] + a glycerophospholipid = N-acyl-S-1,2-diacyl-sn-glyceryl-L-cysteinyl-[lipoprotein] + a 2-acyl-sn-glycero-3-phospholipid + H(+) [RHEA:48228]
